Tryptophan metabolism in Lactobacillus mali KCTC 3596 DSM 20444
Subsystem of AGORA2 Lactobacillus mali KCTC 3596 DSM 20444, a genome-scale metabolic model of Lactobacillus mali KCTC 3596 DSM 20444, version 2.01. It holds 8 reactions and 7 genes.
Reactions are grouped by the subsystem they have in other AGORA2 strains.

reaction | equation | compartment | EC | gene rule | PMID
anthranilate synthase | chorismate + L-glutamine => anthranilate + L-glutamate + H+ + Pyruvate | cytoplasm | 4.1.3.27 | FD00_RS12270 and unknown gene | -
anthranilate phosphoribosyltransferase | anthranilate + 5-Phospho-alpha-D-ribose 1-diphosphate => Diphosphate + N-(5-Phospho-D-ribosyl)anthranilate | cytoplasm | 2.4.2.18 | FD00_RS03815 | -
phosphoribosylanthranilate isomerase | N-(5-Phospho-D-ribosyl)anthranilate <=> 1-(2-Carboxyphenylamino)-1-deoxy-D-ribulose 5-phosphate | cytoplasm | 5.3.1.24 | FD00_RS03825 | -
indole-3-glycerol-phosphate synthase | 1-(2-Carboxyphenylamino)-1-deoxy-D-ribulose 5-phosphate + H+ => C-(3-Indolyl)-glycerol 3-phosphate + CO2 + H2O | cytoplasm | 4.1.1.48 | FD00_RS03820 | -
tryptophan synthase (indoleglycerol phosphate) | C-(3-Indolyl)-glycerol 3-phosphate + L-serine => Glyceraldehyde 3-phosphate + H2O + L-tryptophan | cytoplasm | 4.2.1.20 | (FD00_RS03830 or FD00_RS00750) and FD00_RS03835 | -
(1S,2R)-1-C-(indol-3-yl)glycerol 3-phosphate | C-(3-Indolyl)-glycerol 3-phosphate <=> Glyceraldehyde 3-phosphate + Indole | cytoplasm | 4.2.1.20 | (FD00_RS00750 or FD00_RS03830) and FD00_RS03835 | -
tryptophan synthase (indole) | Indole + L-serine => H2O + L-tryptophan | cytoplasm | 4.2.1.122, 4.2.1.20 | FD00_RS03835 and (FD00_RS00750 or FD00_RS03830) | -
anthranilate synthase 2 | chorismate + Ammonium => anthranilate + H2O + H+ + Pyruvate | cytoplasm | 4.1.3.27 | FD00_RS12270 and unknown gene | -